Ligases: forming carbon-sulfur bonds (EC 6.2) in the metabolic network seed_Opt83333_1 of Escherichia coli (strain K12)

- FACOAL140(ISO) (rxn05247): CoA + ATP + fa1 => diphosphate + AMP + fa1coa [cytoplasm]. Genes: peg.1685 or peg.1788. EC 6.2.1.3
- FACOAL150(anteiso) (rxn05248): CoA + ATP + fa4 => diphosphate + AMP + fa4coa [cytoplasm]. Genes: peg.1685 or peg.1788. EC 6.2.1.3
- FACOAL150(ISO) (rxn05249): CoA + ATP + fa3 => diphosphate + AMP + fa3coa [cytoplasm]. Genes: peg.1685 or peg.1788. EC 6.2.1.3
- FACOAL160(ISO) (rxn05250): CoA + ATP + fa6 => diphosphate + AMP + fa6coa [cytoplasm]. Genes: peg.1685 or peg.1788. EC 6.2.1.3
- FACOAL170(anteiso) (rxn05251): CoA + ATP + fa12 => diphosphate + AMP + fa12coa [cytoplasm]. Genes: peg.1685 or peg.1788. EC 6.2.1.3
- FACOAL170(ISO) (rxn05252): CoA + ATP + fa11 => diphosphate + AMP + fa11coa [cytoplasm]. Genes: peg.1685 or peg.1788. EC 6.2.1.3
- acyl-coenzyme A ligase (rxn09449): CoA + ATP + octadecanoate => octadecanoyl-CoA + diphosphate + AMP [cytoplasm]. Genes: peg.1685 or peg.1788. EC 6.2.1.3
- Phenylacetate:CoA ligase (rxn01842): CoA + ATP + phenyl acetate => phenylacetyl-CoA + diphosphate + AMP + H(+) [cytoplasm]. Genes: peg.1388. EC 6.2.1.30
- O-Succinylbenzoate:CoA ligase (AMP-forming) (rxn02831): 2-succinylbenzoate + CoA + ATP => diphosphate + AMP + 2-succinylbenzoyl-CoA [cytoplasm]. Genes: peg.2234. EC 6.2.1.26
- Succinate:CoA ligase (ADP-forming) (rxn00285): succinyl-CoA + ADP + phosphate <=> CoA + ATP + succinate [cytoplasm]. Genes: peg.720 and peg.721. EC 6.2.1.5
- Propionyladenylate:CoA propionyltransferase (rxn00675): CoA + propanoyl-AMP(1-) => propanoyl-CoA + AMP + H(+) [cytoplasm]. Genes: peg.3979. EC 6.2.1.1, 6.2.1.17
- ATP:propanoate adenylyltransferase (rxn00986): diphosphate + propanoyl-AMP(1-) => propanoate + ATP + H(+) [cytoplasm]. Genes: peg.3979. EC 6.2.1.1, 6.2.1.17
- Propanoate:CoA ligase (ADP-forming) (rxn00669): propanoate + CoA + ATP <=> propanoyl-CoA + ADP + phosphate [cytoplasm]. Genes: peg.332 and peg.3979. EC 6.2.1.13
- Acetate:CoA ligase (AMP-forming) (rxn00175): acetyl-CoA + diphosphate + AMP <=> CoA + ATP + acetate [cytoplasm]. Genes: peg.3979. EC 6.2.1.1
- acyl-coenzyme A ligase (rxn05736): CoA + ATP + tetradecanoate => tetradecanoyl-CoA + diphosphate + AMP [cytoplasm]. Genes: peg.1685 or peg.1788. EC 6.2.1.3
- Palmitate:CoA ligase (AMP-forming) (rxn00947): hexadecanoate + CoA + ATP => hexadecanoyl-CoA + diphosphate + AMP [cytoplasm]. Genes: peg.1685 or peg.1788. EC 6.2.1.3
- ATP:2,3-dihydroxybenzoate adenylyltransferase (rxn01093): diphosphate + 2,3-dihydroxybenzoyl-5'-AMP <=> ATP + H(+) + 2,3-dihydroxybenzoate [cytoplasm]. Genes: peg.594. EC 6.2.1.71
